Organism: Gossypium hirsutum
Source: MapMan bin assignment (PLAZA 5.0)

Genes assigned to this bin (6):
Gohir.A08G109200, Gohir.A09G187900, Gohir.A12G241600, Gohir.D08G122032, Gohir.D09G182700, Gohir.D12G242900

MapMan bin: Carbohydrate metabolism > starch metabolism > biosynthesis > starch synthase activities > granule-bound starch (amylose) synthase
Identifier: 3.2.2.4.6
Parent bin: Carbohydrate metabolism > starch metabolism > biosynthesis > starch synthase activities
